One subsystem of AGORA2 Clostridium clariflavum DSM 19732, a genome-scale metabolic model of Clostridium clariflavum DSM 19732, version 2.01: 3 reactions and 4 genes.

1. Glyoxylate Oxidase
   glyoxylate + Water + Nicotinamide adenine dinucleotide → 2 proton + Nicotinamide adenine dinucleotide - reduced + oxalate(2-)  (cytosol)
   Genes: g.27460.CDS.3939

2. Phosphoglycolate Phosphatase, EC 3.1.3.18
   2-phosphonatoglycolate(3-) + Water → glycolate + hydrogenphosphate  (cytosol)
   Genes: g.27460.CDS.1927

3. L(+)-tartrate dehydratase, EC 4.2.1.32
   L-tartrate → Water + Oxaloacetate  (cytosol)
   Genes: g.27460.CDS.3489 or g.27460.CDS.3608

Genes: g.27460.CDS.3939, g.27460.CDS.1927, g.27460.CDS.3489, g.27460.CDS.3608

Subsystem: Glyoxylate and dicarboxylate metabolism